Cysteine biosynthesis in Gemmatimonadaceae bacterium strain 138

Genome GCA_030623315.1 (Other_Bacteria); 2 of 8 orthologous groups present.

- CysE, Serine acetyltransferase (COG1045; EC 2.3.1.30): Strain138_001835 (WKW12542.1, 192 aa)
- CysK, Cysteine synthase (COG0031; EC 2.5.1.47): Strain138_002950 (WKW13625.1, 466 aa)
Not found in this genome: CysN (COG2895), MET3 (COG2046), CysC (COG0529), CysH (COG0175), CysJ (COG0369), CysI (COG0155)
